Nitrate reduction (assimilation) in Confluentibacter flavum

Class: Nitrogen metabolism. Proteins placed by automatic annotation (unreviewed entries).

Other members. Genes: CSW08_03710 (A0A2N3HMR8)
